AMP biosynthesis via de novo pathway in Verticillium nonalfalfae

Class: Purine metabolism. Proteins placed by automatic annotation (unreviewed entries).

Sub-pathway: AMP from IMP
Step 1 of 2: adenylosuccinate synthase (EC 6.3.4.4). Genes: D7B24_000482 (A0A3M9Y1P2)
  IMP + L-aspartate + GTP = N(6)-(1,2-dicarboxyethyl)-AMP + GDP + phosphate + 2 H(+) [RHEA:15753]
